Protoporphyrin-IX biosynthesis in Catalinimonas alkaloidigena

Class: Porphyrin-containing compound metabolism. Proteins placed by automatic annotation (unreviewed entries).

Sub-pathway: 5-aminolevulinate from L-glutamyl-tRNA(Glu)
Step 1 of 2: glutamyl-tRNA reductase (EC 1.2.1.70). Genes: hemA (SAMN05421823_101631, A0A1G8YCK8), hemA (SAMN05421823_109111, A0A1G9P8V0)
  (S)-4-amino-5-oxopentanoate + tRNA(Glu) + NADP(+) = L-glutamyl-tRNA(Glu) + NADPH + H(+) [RHEA:12344]
Step 2 of 2: glutamate-1-semialdehyde 2,1-aminomutase (EC 5.4.3.8). Genes: hemL (SAMN05421823_102464, A0A1G9B054)
  (S)-4-amino-5-oxopentanoate = 5-aminolevulinate [RHEA:14265]

Sub-pathway: coproporphyrinogen-III from 5-aminolevulinate
Step 1 of 4: porphobilinogen synthase (EC 4.2.1.24). Genes: SAMN05421823_103513 (A0A1G9EL79)
  2 5-aminolevulinate = porphobilinogen + 2 H2O + H(+) [RHEA:24064]
Step 4 of 4: uroporphyrinogen decarboxylase (EC 4.1.1.37). Genes: hemE (SAMN05421823_103744, A0A1G9FDA9)
  uroporphyrinogen III + 4 H(+) = coproporphyrinogen III + 4 CO2 [RHEA:19865]

Sub-pathway: protoporphyrinogen-IX from coproporphyrinogen-III (AdoMet route)
Step 1 of 1: coproporphyrinogen dehydrogenase (EC 1.3.98.3). Genes: SAMN05421823_10133 (A0A1G8WCB1)
  coproporphyrinogen III + 2 S-adenosyl-L-methionine = protoporphyrinogen IX + 2 5'-deoxyadenosine + 2 L-methionine + 2 CO2 [RHEA:15425]
